1,6-anhydro-N-acetylmuramate degradation in Pandoraea eparura

Class: Amino-sugar metabolism. Proteins placed by automatic annotation (unreviewed entries).

Member: anhydro-N-acetylmuramic acid kinase (EC 2.7.1.170). Genes: anmK (PEP31012_00965, A0A5E4SRH6)
  1,6-anhydro-N-acetyl-beta-muramate + ATP + H2O = N-acetyl-D-muramate 6-phosphate + ADP + H(+) [RHEA:24952]
